Ribosome 30S subunit in Caldibacillus thermoamylovorans SSBM

Genome GCF_003096215.1 (Bacilli); 21 of 21 orthologous groups present.

- RpsA, Ribosomal protein S1 (COG0539): CQJ30_RS11455 (WP_041846362.1, 381 aa)
- RpsB, Ribosomal protein S2 (COG0052): CQJ30_RS08400 (WP_034769810.1, 240 aa)
- RpsC, Ribosomal protein S3 (COG0092): CQJ30_RS00730 (WP_034767034.1, 218 aa)
- RpsD, Ribosomal protein S4 or related protein (COG0522): CQJ30_RS13810 (WP_041847920.1, 200 aa)
- RpsE, Ribosomal protein S5 (COG0098): CQJ30_RS00785 (WP_108897221.1, 166 aa)
- RpsF, Ribosomal protein S6 (COG0360): CQJ30_RS19050 (WP_034773639.1, 95 aa)
- RpsG, Ribosomal protein S7 (COG0049): CQJ30_RS00680 (WP_034767015.1, 156 aa)
- RpsH, Ribosomal protein S8 (COG0096): CQJ30_RS00770 (WP_034767049.1, 132 aa)
- RpsI, Ribosomal protein S9 (COG0103): CQJ30_RS00875 (WP_034767092.1, 130 aa)
- RpsJ, Ribosomal protein S10 (COG0051): CQJ30_RS00695 (WP_003156464.1, 102 aa)
- RpsK, Ribosomal protein S11 (COG0100): CQJ30_RS00830 (WP_034767073.1, 129 aa)
- RpsL, Ribosomal protein S12 (COG0048): CQJ30_RS00675 (WP_034767013.1, 139 aa)
- RpsM, Ribosomal protein S13 (COG0099): CQJ30_RS00825 (WP_034767071.1, 121 aa)
- RpsN, Ribosomal protein S14 (COG0199): CQJ30_RS00765 (WP_034767047.1, 61 aa)
- RpsO, Ribosomal protein S15P/S13E (COG0184): CQJ30_RS08500 (WP_034769835.1, 89 aa)
- RpsP, Ribosomal protein S16 (COG0228): CQJ30_RS08135 (WP_034769719.1, 90 aa)
- RpsQ, Ribosomal protein S17 (COG0186): CQJ30_RS00745 (WP_034767038.1, 87 aa)
- RpsR, Ribosomal protein S18 (COG0238): CQJ30_RS19040 (WP_034773636.1, 80 aa)
- RpsS, Ribosomal protein S19 (COG0185): CQJ30_RS00720 (WP_034767032.1, 92 aa)
- RpsT, Ribosomal protein S20 (COG0268): CQJ30_RS12575 (WP_108898315.1, 88 aa)
- RpsU, Ribosomal protein S21 (COG0828): CQJ30_RS12505 (WP_033828375.1, 57 aa)
